Streptomycin biosynthesis - Lactobacillus sp. wkB8
KEGG pathway law00521
Organism: Lactobacillus sp. wkB8 (Prokaryotes > Bacteria > Bacilli > Lactobacillus)
Genes are placed on KEGG's reference pathway by orthology. The organism may not use every step.
Only part of this genome's gene assignments is listed here.
Class: Metabolism > Biosynthesis of other secondary metabolites

Reactions
- D-Glucose 1-phosphate <=> D-Glucose 6-phosphate (R08639, EC 5.4.2.2). Catalysed by phosphoglucomutase: LACWKB8_0667.
- D-Glucose => D-Glucose 6-phosphate. ATP + D-Glucose <=> ADP + D-Glucose 6-phosphate (R00299, EC 2.7.1.2). Catalysed by glucokinase: LACWKB8_0031.
